S-adenosyl-L-methionine biosynthesis in Nocardioides baekrokdamisoli

Class: Amino-acid biosynthesis. Proteins placed by automatic annotation (unreviewed entries).

Sub-pathway: S-adenosyl-L-methionine from L-methionine
Step 1 of 1: methionine adenosyltransferase (EC 2.5.1.6). Genes: metK (Back2_05670, A0A3G9IBN3)
  L-methionine + ATP + H2O = S-adenosyl-L-methionine + phosphate + diphosphate [RHEA:21080]
